Regulon: Sp_039410_rjun targets
Species: Spinacia oleracea
Database: PlantRegMap
Method: promoter scan with the factor's binding motif, no further support

Genes with the motif in their promoter (352):
Sp_001251z41, Sp_001600_gcwk, Sp_003840_ijph, Sp_004380_fian, Sp_004431z142, Sp_004491z152, Sp_004800_cygj, Sp_005330_wksi, Sp_005950_nhwj, Sp_006510_sekm, Sp_006710_ryth, Sp_006940_gape, Sp_007730_ehif, Sp_008041z464, Sp_008660_oskq, Sp_009740_fjre, Sp_011380_yrsw, Sp_011730_wzdm, Sp_013450_tadx, Sp_014110_sfps, Sp_014710_uwdh, Sp_014750_gkyf, Sp_016060_ueac, Sp_016881z757, Sp_017230_urmr,
Sp_018201z794, Sp_018421z798, Sp_018470_fxyn, Sp_018720_nauy, Sp_018880_uxtt, Sp_023110_gait, Sp_024040_esqj, Sp_024151z950, Sp_024301z953, Sp_024750_ticn, Sp_025370_naod, Sp_025680_twyh, Sp_026040_xgds, Sp_026060_iiet, Sp_026250_twpm, Sp_027700_ynrt, Sp_028220_cyqt, Sp_029620_hmjo, Sp_029940_crcn, Sp_031340_mtkg, Sp_032371z1176, Sp_032910_kezp, Sp_034950_nhis, Sp_036360_ouyf, Sp_037620_geff,
Sp_040890_gynr, Sp_041470_muzn, Sp_042060_nghx, Sp_042660_cayn, Sp_042670_xrna, Sp_044221z1670, Sp_046420_kanf, Sp_047200_pudk, Sp_047370_jmpy, Sp_048480_ixsg, Sp_049430_twpd, Sp_050410_dxas, Sp_050700_titm, Sp_051140_mozf, Sp_051170_aiok, Sp_052410_grzz, Sp_052990_aahi, Sp_053200_phaf, Sp_053470_agdp, Sp_053980_fgqt, Sp_055140_khno, Sp_058220_eheh, Sp_059360_pwqx, Sp_059410_hyud, Sp_059590_fnyu,
Sp_061770_jizw, Sp_062981z2232, Sp_063190_pdmq, Sp_063500_msxo, Sp_066760_hiui, Sp_066770_wrmp, Sp_067160_qeie, Sp_068470_qojh, Sp_069960_tszp, Sp_070010_mfrd, Sp_070460_nzne, Sp_070670_yiki, Sp_071530_ehan, Sp_071920_dhtk, Sp_072480_srgo, Sp_075171z2621, Sp_076810_dsnk, Sp_078080_mcij, Sp_078320_oopd, Sp_081130_ggkp, Sp_081281z2841, Sp_081461z2851, Sp_082180_xyat, Sp_082190_udsy, Sp_082620_qnpm,
Sp_082691z2912, Sp_083840_scqm, Sp_084710_zpfp, Sp_084730_zicc, Sp_084870_wsxd, Sp_085780_dnxh, Sp_086451z3068, Sp_087750_owtr, Sp_087900_kyzu, Sp_088111z3115, Sp_088190_awzy, Sp_088351z3118, Sp_089321z3143, Sp_091011z3217, Sp_091820_hync, Sp_091890_oxrr, Sp_092431z3298, Sp_092500_akdu, Sp_093320_ocme, Sp_093360_wykd, Sp_096180_cpkf, Sp_096551z3452, Sp_097440_oaad, Sp_099200_enpz, Sp_101340_cdaw,
Sp_103440_uesh, Sp_104591z3786, Sp_104871z3799, Sp_104990_ctnw, Sp_105380_osku, Sp_105800_zrmc, Sp_106000_airz, Sp_106030_mkqp, Sp_106780_daqm, Sp_107261z3936, Sp_107261z3952, Sp_107261z3953, Sp_109021z4045, Sp_109890_iffq, Sp_109980_nyty, Sp_110931z4130, Sp_112050_jnmu, Sp_114570_sqfp, Sp_115141z4388, Sp_115220_fgph, Sp_115810_izrd, Sp_115850_zkuu, Sp_117370_tkxj, Sp_118040_wifa, Sp_118510_qgge,
Sp_118830_rhww, Sp_119370_ckip, Sp_121150_etdz, Sp_121370_awkj, Sp_121710_uhiy, Sp_123360_nazs, Sp_126310_xrhf, Sp_126670_qhsw, Sp_126810_dtdr, Sp_127630_edhs, Sp_129111z4910, Sp_129140_ifje, Sp_129410_fqan, Sp_129530_erqe, Sp_131960_iyyr, Sp_132701z5058, Sp_135090_wwuu, Sp_135930_cwot, Sp_136030_jirr, Sp_136470_sdyc, Sp_136860_jhjw, Sp_139120_amin, Sp_140291z5391, Sp_140690_kjxx, Sp_140830_qieh,
Sp_141080_afir, Sp_142281z5477, Sp_142570_cafn, Sp_142831z5504, Sp_144000_ezqp, Sp_144060_soou, Sp_144400_anzh, Sp_145301z5636, Sp_146931z5717, Sp_147290_ogoa, Sp_147800_exgr, Sp_148010_yihc, Sp_148180_egzj, Sp_148210_yuyx, Sp_148290_orno, Sp_149040_jdsh, Sp_149420_iuzk, Sp_150220_gpru, Sp_150321z5916, Sp_150581z5928, Sp_150650_aqox, Sp_150790_whuc, Sp_151221z5945, Sp_151601z5963, Sp_154480_cedf,
Sp_154780_morm, Sp_155250_iays, Sp_155420_axyi, Sp_156270_kwyn, Sp_157361z6389, Sp_157361z6390, Sp_158460_xcut, Sp_158600_thpe, Sp_160071z6576, Sp_160670_ogru, Sp_162011z6682, Sp_162080_eqrc, Sp_162780_wnhn, Sp_164450_juix, Sp_164771z6992, Sp_165001z7144, Sp_165591z7174, Sp_165610_amtf, Sp_166431z7266, Sp_167610_zhde, Sp_171660_xckg, Sp_172121z7693, Sp_172671z7732, Sp_173890_auwq, Sp_174031z7869,
Sp_174091z7877, Sp_177140_fxna, Sp_177500_wwps, Sp_177691z8101, Sp_177970_ripy, Sp_179510_xfpp, Sp_180011z8271, Sp_180170_rpek, Sp_180320_prhk, Sp_181221z8418, Sp_181351z8423, Sp_181921z8477, Sp_181981z8480, Sp_182100_qyaw, Sp_182340_oedc, Sp_182421z8532, Sp_184931z8942, Sp_185950_qaka, Sp_187600_gcun, Sp_187941z9188, Sp_187970_zcjr, Sp_188710_uatw, Sp_189110_zyjn, Sp_189630_yaun, Sp_190120_njgf,
Sp_190191z9566, Sp_192471z9872, Sp_192471z9873, Sp_193111z9953, Sp_193781z10028, Sp_194040_yteg, Sp_194490_sodf, Sp_194771z10103, Sp_194960_hfrm, Sp_195651z10273, Sp_195651z10282, Sp_195771z10304, Sp_196181z10352, Sp_196220_mdwg, Sp_196621z10382, Sp_196731z10392, Sp_197561z10566, Sp_197900_mixi, Sp_198340_focw, Sp_199290_efwp, Sp_199490_ehdm, Sp_200140_rcgr, Sp_200511z11009, Sp_201200_ypku, Sp_201610_zojr,
Sp_201860_tpcj, Sp_202921z11386, Sp_202921z11399, Sp_203060_tynu, Sp_203111z11509, Sp_203111z11515, Sp_203311z11547, Sp_203311z11554, Sp_203340_rtyn, Sp_204541z11771, Sp_205230_zixw, Sp_205460_exnn, Sp_205571z11937, Sp_205691z11953, Sp_206241z12021, Sp_206241z12040, Sp_206260_iixc, Sp_206980_hqco, Sp_208001z12479, Sp_208001z12480, Sp_208071z12747, Sp_208071z12756, Sp_208071z12815, Sp_208071z12837, Sp_208071z12876,
Sp_208181z13045, Sp_208201z13177, Sp_208231z13326, Sp_208231z13327, Sp_208341z13715, Sp_208591z14487, Sp_208591z14523, Sp_208611z14617, Sp_208671z14693, Sp_208671z14694, Sp_208691z14716, Sp_208691z14739, Sp_208821z15193, Sp_208821z15197, Sp_208821z15205, Sp_208821z15206, Sp_208821z15209, Sp_208871z15337, Sp_208951z15452, Sp_209071z15673, Sp_209101z15756, Sp_209101z15781, Sp_209180_otqx, Sp_209211z15894, Sp_209211z15910,
Sp_209261z16048, Sp_209281z16124, Sp_209631z16407, Sp_209631z16431, Sp_209781z16560, Sp_209921z16679, Sp_209971z16719, Sp_210131z16806, Sp_210341z16944, Sp_210441z17066, Sp_210571z17169, Sp_210581z17193, Sp_211011z17364, Sp_211221z17403, Sp_211241z17415, Sp_211391z17511, Sp_211501z17559, Sp_211711z17676, Sp_212501z17981, Sp_215000_ysmy, Sp_215831z18553, Sp_215871z18557, Sp_216191z18582, Sp_216370_dyjn, Sp_216390_weik,
Sp_216780_rugi, Sp_216870_rwrc
